Organism: Triticum dicoccoides
Source: MapMan bin assignment (PLAZA 5.0)

Genes assigned to this bin (4):
- LOC119266356 (protein trichome birefringence-like 26)
- LOC119330161 (protein trichome birefringence-like 26)
- LOC119330483 (protein trichome birefringence-like 23)
- LOC119340047 (protein trichome birefringence-like 23)

MapMan bin: Cell wall organisation > hemicellulose > heteromannan > modification and degradation > mannan O-acetyltransferase (MOAT)
Identifier: 21.2.3.2.1
Parent bin: Cell wall organisation > hemicellulose > heteromannan > modification and degradation
